Pentose phosphate pathway in Methanocella paludicola (strain DSM 17711 / JCM 13418 / NBRC 101707 / SANAE)
Subsystem of Path2Models BMID000000141079, a genome-scale metabolic model of Methanocella paludicola (strain DSM 17711 / JCM 13418 / NBRC 101707 / SANAE). It holds 21 reactions and 41 genes.
The model assigns no subsystems; reactions are grouped by the KEGG pathway of their KEGG reaction, so a group may be only a fragment of its pathway. Arrows are two-way because the pipeline did not curate directions.

reaction | equation | compartment | EC | gene rule | PMID
D-fructose-1,6-bisphosphate D-glyceraldehyde-3-phosphate-lyase (glycerone-phosphate-forming) | D-fructofuranose 1,6-bisphosphate(4-) <=> D-glyceraldehyde 3-phosphate + glycerone phosphate | intracellular | 4.1.2.13 | MCP_RS01055 or MCP_RS08435 or MCP_RS14695 or MetaCyc_GI7G_212_MONOMER or MetaCyc_GI7G_1392_MONOMER or MetaCyc_GI7G_2027_MONOMER or MetaCyc_GI7G_2960_MONOMER | -
2-deoxy-D-ribose-5-phosphate acetaldehyde-lyase (D-glyceraldehyde-3-phosphate-forming) | D-glyceraldehyde 3-phosphate + acetaldehyde <=> 2-deoxy-D-ribofuranose 5-phosphate(2-) | intracellular | 4.1.2.4 | deoC or MetaCyc_GI7G_2742_MONOMER | -
R02750 | H(+) + 2-deoxy-D-ribofuranose 5-phosphate(2-) + ADP <=> ATP + Deoxyribose | intracellular | 2.7.1.15 | MCP_RS06395 or MCP_RS12010 | -
D-glyceraldehyde 3-phosphate:NADP+ oxidoreductase | H2O + NADP(+) + D-glyceraldehyde 3-phosphate <=> 2 H(+) + 3-phospho-D-glycerate + NADPH | intracellular | 1.2.1.9 | MCP_RS03150 or MCP_RS03355 or MetaCyc_GI7G_1295_MONOMER or MetaCyc_GI7G_2748_MONOMER | -
ATP:D-fructose-6-phosphate 1-phosphotransferase | H(+) + D-fructofuranose 1,6-bisphosphate(4-) + ADP <=> ATP + beta-D-fructofuranose 6-phosphate(2-) | intracellular | 2.7.1.11 | MCP_RS01060 or MCP_RS06430 or MCP_RS06635 or MetaCyc_GI7G_1294_MONOMER or MetaCyc_GI7G_1337_MONOMER | -
alpha-D-Glucose 6-phosphate ketol-isomerase | beta-D-fructofuranose 6-phosphate(2-) <=> alpha-D-glucose 6-phosphate(2-) | intracellular | 5.3.1.9 | MCP_RS01420 or MetaCyc_GI7G_286_MONOMER | -
alpha-D-Glucose 6-phosphate ketol-isomerase | alpha-D-glucose 6-phosphate(2-) <=> beta-D-glucose 6-phosphate(2-) | intracellular | 5.1.3.15, 5.3.1.9 | MCP_RS01420 | -
D-arabino-hex-3-ulose-6-phosphate isomerase | beta-D-fructofuranose 6-phosphate(2-) <=> D-arabino-hex-3-ulose 6-phosphate(2-) | intracellular | 5.3.1.27 | hxlA or MetaCyc_GI7G_2018_MONOMER | -
D-arabino-hex-3-ulose-6-phosphate formaldehyde-lyase (D-ribulose-5-phosphate-forming) | D-ribulose 5-phosphate(2-) + formaldehyde <=> D-arabino-hex-3-ulose 6-phosphate(2-) | intracellular | 4.1.2.-, 4.1.2.43 | hxlA or MCP_RS14720 or MetaCyc_GI7G_880_MONOMER or MetaCyc_GI7G_2965_MONOMER | -
D-Fructose-1,6-bisphosphate 1-phosphohydrolase | H2O + D-fructofuranose 1,6-bisphosphate(4-) <=> beta-D-fructofuranose 6-phosphate(2-) + phosphate | intracellular | 3.1.3.11 | MCP_RS01060 or MCP_RS06430 or MCP_RS06635 or MetaCyc_GI7G_1373_MONOMER | -
ADP:D-fructose-6-phosphate 1-phosphotransferase | H(+) + AMP + D-fructofuranose 1,6-bisphosphate(4-) <=> ADP + beta-D-fructofuranose 6-phosphate(2-) | intracellular | 2.7.1.146 | MCP_RS01060 or MCP_RS06430 or MCP_RS06635 | -
ATP:D-ribose-5-phosphate diphosphotransferase | H(+) + AMP + 5-phosphoribosyl diphosphate <=> ATP + D-ribose 5-phosphate | intracellular | 2.7.6.1 | MCP_RS01790 or MCP_RS12245 or MetaCyc_GI7G_361_MONOMER or MetaCyc_GI7G_2472_MONOMER | -
ATP:D-ribose 5-phosphotransferase | H(+) + ADP + D-ribose 5-phosphate <=> ATP + beta-D-ribose | intracellular | 2.7.1.15 | MCP_RS06395 or MCP_RS12010 | -
D-ribose-5-phosphate aldose-ketose-isomerase | D-ribulose 5-phosphate(2-) <=> D-ribose 5-phosphate | intracellular | 5.3.1.20, 5.3.1.6 | rpiA or MetaCyc_GI7G_2665_MONOMER | -
D-Ribose 1,5-phosphomutase | alpha-D-ribose 1-phosphate(2-) <=> D-ribose 5-phosphate | intracellular | 5.4.2.2, 5.4.2.7 | glmM | -
6-phospho-D-gluconate:NADP+ 2-oxidoreductase (decarboxylating) | CO(2) + D-ribulose 5-phosphate(2-) + NADPH <=> 6-phosphonatooxy-D-gluconate + NADP(+) | intracellular | 1.1.1.-, 1.1.1.44 | MCP_RS11470 or MetaCyc_GI7G_2316_MONOMER | -
beta-D-Glucose:NADP+ 1-oxoreductase | H(+) + D-glucono-1,5-lactone + NADPH <=> beta-D-glucose + NADP(+) | intracellular | 1.1.1.119, 1.1.1.47 | MetaCyc_GI7G_60_MONOMER | -
ATP:(R)-glycerate 2-phosphotransferase | H(+) + 2-phospho-D-glycerate + ADP <=> D-glycerate + ATP | intracellular | 2.7.1.165, 2.7.1.31 | MCP_RS10055 or MetaCyc_GI7G_2029_MONOMER | -
glyceraldehyde ferredoxin oxidoreductase | H(+) + reduced ferredoxin + D-glycerate <=> oxidized ferredoxin + H2O + D-glyceraldehyde | intracellular | 1.2.7.5 | MCP_RS03150 or MCP_RS03355 | -
D-Glucono-1,5-lactone lactonohydrolase | H2O + D-glucono-1,5-lactone <=> H(+) + D-gluconate | intracellular | 3.1.1.17 | - | -
ATP:ribose-1,5-bisphosphate phosphotransferase | 5-phosphoribosyl diphosphate + ADP <=> ATP + alpha-D-ribose 1,5-bisphosphate | intracellular | 2.7.4.23 | MetaCyc_GI7G_62_MONOMER | -